Pathway: Lipopolysaccharide biosynthesis - Pyxidicoccus parkwayensis
KEGG pathway ppak00540
Organism: Pyxidicoccus parkwayensis (Prokaryotes > Bacteria > Myxococcota > Pyxidicoccus)
Projected from a reference pathway through KEGG orthologs, so not all of it need apply to this organism.
Only part of this genome's gene assignments is listed here.
Class: Metabolism > Glycan biosynthesis and metabolism

[KDO2-lipid A biosynthesis, Raetz pathway, LpxL-LpxM type (module M00060, partly present)]
1) UDP-N-acetyl-alpha-D-glucosamine => UDP-3-O-(3-hydroxytetradecanoyl)-N-acetylglucosamine. (3R)-3-Hydroxytetradecanoyl-[acyl-carrier protein] + UDP-N-acetyl-alpha-D-glucosamine <=> Acyl-carrier protein + UDP-3-O-(3-hydroxytetradecanoyl)-N-acetylglucosamine (R04567, EC 2.3.1.129). Catalysed by UDP-N-acetylglucosamine acyltransferase: lpxA (JY651_08505).
2) UDP-3-O-(3-hydroxytetradecanoyl)-N-acetylglucosamine => UDP-3-O-(3-hydroxytetradecanoyl)-D-glucosamine. Reaction R04587.
3) UDP-3-O-(3-hydroxytetradecanoyl)-D-glucosamine => UDP-2,3-bis(3-hydroxytetradecanoyl)glucosamine. UDP-3-O-(3-hydroxytetradecanoyl)-D-glucosamine + (3R)-3-Hydroxytetradecanoyl-[acyl-carrier protein] <=> UDP-2,3-bis(3-hydroxytetradecanoyl)glucosamine + Acyl-carrier protein (R04550, EC 2.3.1.191). Catalysed by UDP-3-O-[3-hydroxymyristoyl] glucosamine N-acyltransferase: lpxD (JY651_08495).
4) UDP-2,3-bis(3-hydroxytetradecanoyl)glucosamine => Lipid X. UDP-2,3-bis(3-hydroxytetradecanoyl)glucosamine + H2O <=> UMP + Lipid X (R04549, EC 3.6.1.54). Catalysed by UDP-2,3-diacylglucosamine hydrolase: lpxI (JY651_08510).
5) UDP-2,3-bis(3-hydroxytetradecanoyl)glucosamine + Lipid X => Lipid A disaccharide. UDP-2,3-bis(3-hydroxytetradecanoyl)glucosamine + Lipid X <=> UDP + Lipid A disaccharide (R04606, EC 2.4.1.182). Catalysed by lipid-A-disaccharide synthase: lpxB (JY651_08535).
6) Lipid A disaccharide => 2,3,2'3'-Tetrakis(3-hydroxytetradecanoyl)-D-glucosaminyl-1,6-beta-D-glucosamine 1,4'-bisphosphate. ATP + Lipid A disaccharide <=> ADP + 2,3,2'3'-Tetrakis(3-hydroxytetradecanoyl)-D-glucosaminyl-1,6-beta-D-glucosamine 1,4'-bisphosphate (R04657, EC 2.7.1.130). Catalysed by tetraacyldisaccharide 4'-kinase: lpxK (JY651_08570).
7) 2,3,2'3'-Tetrakis(3-hydroxytetradecanoyl)-D-glucosaminyl-1,6-beta-D-glucosamine 1,4'-bisphosphate => 3-Deoxy-D-manno-octulosonyl-lipid IV(A). Reaction R04658.
8) 3-Deoxy-D-manno-octulosonyl-lipid IV(A) => KDO2-lipid IVA. Reaction R05074.
9) KDO2-lipid IVA => Lauroyl-KDO2-lipid IV(A). Reaction R05146.
10) Lauroyl-KDO2-lipid IV(A) => KDO2-lipid A. Reaction R05075.
